Organism: Beggiatoa alba B18LD. Proteins placed by automatic annotation (unreviewed entries).

Sub-pathway: L-valine from pyruvate
Step 1 of 4: acetolactate synthase (EC 2.2.1.6). Genes: BegalDRAFT_2550 (I3CIF0), BegalDRAFT_2551 (U5FCF6)
  2 pyruvate + H(+) = (2S)-2-acetolactate + CO2 [RHEA:25249]
Step 2 of 4: ketol-acid reductoisomerase (NADP(+)) (EC 1.1.1.86); ketol-acid reductoisomerase [NAD(P)(+)] (EC 1.1.1.383). Genes: ilvC (BegalDRAFT_2549, I3CIE9)
  (2R)-2,3-dihydroxy-3-methylbutanoate + NADP(+) = (2S)-2-acetolactate + NADPH + H(+) [RHEA:22068]
  (2R,3R)-2,3-dihydroxy-3-methylpentanoate + NADP(+) = (S)-2-ethyl-2-hydroxy-3-oxobutanoate + NADPH + H(+) [RHEA:13493]
Step 3 of 4: dihydroxy-acid dehydratase (EC 4.2.1.9). Genes: ilvD (BegalDRAFT_1084, I3CEE4)
  (2R)-2,3-dihydroxy-3-methylbutanoate = 3-methyl-2-oxobutanoate + H2O [RHEA:24809]
  (2R,3R)-2,3-dihydroxy-3-methylpentanoate = (S)-3-methyl-2-oxopentanoate + H2O [RHEA:27694]
Step 4 of 4: branched-chain-amino-acid transaminase (EC 2.6.1.42). Genes: ilvE (BegalDRAFT_1120, I3CEH9)
  L-isoleucine + 2-oxoglutarate = (S)-3-methyl-2-oxopentanoate + L-glutamate [RHEA:24801]
  L-valine + 2-oxoglutarate = 3-methyl-2-oxobutanoate + L-glutamate [RHEA:24813]
  L-leucine + 2-oxoglutarate = 4-methyl-2-oxopentanoate + L-glutamate [RHEA:18321]

Pathway: L-valine biosynthesis (amino-acid biosynthesis) in Beggiatoa alba B18LD.
